A KEGG organism pathway
Organism: Sphingomonas naphthae (Prokaryotes > Bacteria > Alphaproteobacteria > Sphingomonas)
Genes are placed on KEGG's reference pathway by orthology. The organism may not use every step.

## Reaction sequence 1
(1) Cob(II)yrinate a,c diamide => Adenosyl cobyrinate a,c diamide. 2 ATP + 2 Cob(II)yrinate a,c diamide + [Reduced NADPH---hemoprotein reductase] <=> 2 Triphosphate + 2 Adenosyl cobyrinate a,c diamide + [Oxidized NADPH---hemoprotein reductase] (R12184, EC 2.5.1.17). Catalysed by cob(I)alamin adenosyltransferase: PQ455_17280; cob(I)alamin adenosyltransferase: cobO (PQ455_03220).
(2) Adenosyl cobyrinate a,c diamide => Adenosyl cobyrinate hexaamide. Adenosyl cobyrinate a,c diamide + 4 L-Glutamine + 4 ATP + 4 H2O <=> Adenosyl cobyrinate hexaamide + 4 L-Glutamate + 4 Orthophosphate + 4 ADP (R05225, EC 6.3.5.10). Catalysed by adenosylcobyric acid synthase: PQ455_07200.
(3) Adenosyl cobyrinate hexaamide => Adenosyl cobinamide. ATP + Adenosyl cobyrinate hexaamide + (R)-1-Aminopropan-2-ol <=> ADP + Orthophosphate + Adenosyl cobinamide (R07302, EC 6.3.1.10). Catalysed by cobalamin biosynthesis protein CobC: PQ455_11985; adenosylcobinamide-phosphate synthase: cbiB (PQ455_11990).
(4) Adenosyl cobinamide => Adenosyl cobinamide phosphate. Adenosyl cobinamide + ATP <=> Adenosyl cobinamide phosphate + ADP (R05221, EC 2.7.1.156). Catalysed by adenosylcobinamide kinase / adenosylcobinamide-phosphate guanylyltransferase: cobU (PQ455_10605). Alternatively: Adenosyl cobinamide + GTP <=> Adenosyl cobinamide phosphate + GDP (R06558, EC 2.7.1.156). Catalysed by adenosylcobinamide kinase / adenosylcobinamide-phosphate guanylyltransferase: cobU.
- Alternative to steps 3-4: Adenosyl cobyrinate hexaamide => Adenosyl cobinamide phosphate. Adenosyl cobyrinate hexaamide + D-1-Aminopropan-2-ol O-phosphate + ATP <=> Adenosyl cobinamide phosphate + ADP + Orthophosphate (R06529, EC 6.3.1.10). Catalysed by cobalamin biosynthesis protein CobC: PQ455_11985; adenosylcobinamide-phosphate synthase: cbiB.
(5) Adenosyl cobinamide phosphate => Adenosine-GDP-cobinamide. Adenosyl cobinamide phosphate + GTP <=> Adenosine-GDP-cobinamide + Diphosphate (R05222, EC 2.7.7.62). Catalysed by adenosylcobinamide kinase / adenosylcobinamide-phosphate guanylyltransferase: cobU.
(6) New starting compound: Dimethylbenzimidazole => N1-(5-Phospho-alpha-D-ribosyl)-5,6-dimethylbenzimidazole. Nicotinate D-ribonucleotide + Dimethylbenzimidazole <=> Nicotinate + N1-(5-Phospho-alpha-D-ribosyl)-5,6-dimethylbenzimidazole + H+ (R04148, EC 2.4.2.21). Catalysed by nicotinate-nucleotide--dimethylbenzimidazole phosphoribosyltransferase: cobT (PQ455_12005).
(7) N1-(5-Phospho-alpha-D-ribosyl)-5,6-dimethylbenzimidazole => alpha-Ribazole. N1-(5-Phospho-alpha-D-ribosyl)-5,6-dimethylbenzimidazole + H2O <=> alpha-Ribazole + Orthophosphate (R04594, EC 3.1.3.73). Catalysed by alpha-ribazole phosphatase: PQ455_12000.
(8) Adenosine-GDP-cobinamide + alpha-Ribazole => Cobamide coenzyme. Cobamide coenzyme + GMP <=> Adenosine-GDP-cobinamide + alpha-Ribazole (R05223, EC 2.7.8.26). Catalysed by adenosylcobinamide-GDP ribazoletransferase: PQ455_11995.

## Reaction sequence 2 (genes listed for only part of it)
(1) L-Glutamate => L-Glutamyl-tRNA(Glu). tRNA(Glu) + L-Glutamate + ATP <=> L-Glutamyl-tRNA(Glu) + Diphosphate + AMP (R05578, EC 6.1.1.17). Catalysed by glutamyl-tRNA synthetase: gltX (PQ455_09010), PQ455_15305.
(2) L-Glutamyl-tRNA(Glu) => (S)-4-Amino-5-oxopentanoate. Reaction R04109. No gene is listed for this step.
(3) (S)-4-Amino-5-oxopentanoate => 5-Aminolevulinate. 5-Aminolevulinate <=> (S)-4-Amino-5-oxopentanoate (R02272, EC 5.4.3.8). Catalysed by glutamate-1-semialdehyde 2,1-aminomutase: PQ455_11520.
(4) 5-Aminolevulinate => Porphobilinogen. 2 5-Aminolevulinate <=> Porphobilinogen + 2 H2O (R00036, EC 4.2.1.24). Catalysed by porphobilinogen synthase: hemB (PQ455_17870).
(5) Porphobilinogen => Hydroxymethylbilane. 4 Porphobilinogen + H2O <=> Hydroxymethylbilane + 4 Ammonia (R00084, EC 2.5.1.61). Catalysed by hydroxymethylbilane synthase: hemC (PQ455_16610).
(6) Hydroxymethylbilane => Uroporphyrinogen III. Hydroxymethylbilane <=> Uroporphyrinogen III + H2O (R03165, EC 4.2.1.75). Catalysed by uroporphyrinogen-III synthase: PQ455_16605.
(7) Uroporphyrinogen III => Coproporphyrinogen III. Uroporphyrinogen III <=> Coproporphyrinogen III + 4 CO2 (R03197, EC 4.1.1.37). Catalysed by uroporphyrinogen decarboxylase: hemE (PQ455_16975).
(8) Coproporphyrinogen III => Protoporphyrinogen IX. Coproporphyrinogen III + Oxygen <=> Protoporphyrinogen IX + 2 CO2 + 2 H2O (R03220, EC 1.3.3.3). Catalysed by coproporphyrinogen III oxidase: hemF (PQ455_12805).
(9) Protoporphyrinogen IX => Protoporphyrin. Protoporphyrinogen IX + 3 Acceptor <=> Protoporphyrin + 3 Reduced acceptor (R12605, EC 1.3.99.-). Catalysed by protoporphyrinogen IX oxidase: PQ455_16980.
(10) Protoporphyrin => Heme. Protoporphyrin + Fe2+ <=> Heme + 2 H+ (R00310, EC 4.98.1.1). Catalysed by protoporphyrin/coproporphyrin ferrochelatase: hemH (PQ455_03295).

## Reaction sequence 3 (genes listed for only part of it)
(1) L-Glutamyl-tRNA(Glu) => (S)-4-Amino-5-oxopentanoate. Reaction R04109. No gene is listed for this step.
(2) (S)-4-Amino-5-oxopentanoate => 5-Aminolevulinate. Reaction R02272 (PQ455_11520), as in step 3 of reaction sequence 2.
(3) 5-Aminolevulinate => Porphobilinogen. Reaction R00036 (hemB), as in step 4 of reaction sequence 2.
(4) Porphobilinogen => Hydroxymethylbilane. Reaction R00084 (hemC), as in step 5 of reaction sequence 2.
(5) Hydroxymethylbilane => Uroporphyrinogen III. Reaction R03165 (PQ455_16605), as in step 6 of reaction sequence 2.
(6) Uroporphyrinogen III => Precorrin 2. 2 S-Adenosyl-L-methionine + Uroporphyrinogen III <=> 2 S-Adenosyl-L-homocysteine + Precorrin 2 (R03194, EC 2.1.1.107). Catalysed by uroporphyrin-III C-methyltransferase / precorrin-2 dehydrogenase / sirohydrochlorin ferrochelatase: PQ455_00545; uroporphyrin-III C-methyltransferase: cobA (PQ455_09925).
(7) Precorrin 2 => Sirohydrochlorin. Precorrin 2 + NAD+ <=> Sirohydrochlorin + NADH + H+ (R03947, EC 1.3.1.76). Catalysed by uroporphyrin-III C-methyltransferase / precorrin-2 dehydrogenase / sirohydrochlorin ferrochelatase: PQ455_00545.
(8) Sirohydrochlorin => Siroheme. Siroheme + 2 H+ <=> Fe2+ + Sirohydrochlorin (R02864, EC 4.99.1.4). Catalysed by uroporphyrin-III C-methyltransferase / precorrin-2 dehydrogenase / sirohydrochlorin ferrochelatase: PQ455_00545.

## Further reactions
- Hydrogenobyrinate a,c diamide => Cob(II)yrinate a,c diamide. Hydrogenobyrinate a,c diamide + Cobalt ion + ATP + H2O <=> Cob(II)yrinate a,c diamide + Orthophosphate + ADP + H+ (R05227, EC 6.6.1.2). Catalysed by cobaltochelatase CobS: cobS (PQ455_17380); cobaltochelatase CobT: cobT (PQ455_17365).
- Coproporphyrin III => Fe-coproporphyrin III. Fe-coproporphyrin III + 2 H+ <=> Coproporphyrin III + Fe2+ (R11329, EC 4.99.1.9). Catalysed by protoporphyrin/coproporphyrin ferrochelatase: hemH.
- Glycine => 5-Aminolevulinate. Succinyl-CoA + Glycine <=> 5-Aminolevulinate + CoA + CO2 (R00830, EC 2.3.1.37). Catalysed by 5-aminolevulinate synthase: hemA (PQ455_04945).
- Cob(I)yrinate a,c diamide => Adenosyl cobyrinate a,c diamide. Cob(I)yrinate a,c diamide + ATP <=> Adenosyl cobyrinate a,c diamide + Triphosphate (R05220, EC 2.5.1.17). Catalysed by cob(I)alamin adenosyltransferase: PQ455_17280; cob(I)alamin adenosyltransferase: cobO.
- Uroporphyrinogen I => Coproporphyrinogen I. Uroporphyrinogen I <=> Coproporphyrinogen I + 4 CO2 (R04972, EC 4.1.1.37). Catalysed by uroporphyrinogen decarboxylase: hemE.
- Fe2+ => Fe3+. Oxygen + 4 Fe2+ + 4 H+ <=> 4 Fe3+ + 2 H2O (R00078, EC 1.16.3.1). Catalysed by bacterioferritin: bfr (PQ455_13775).
- Heme => Heme O. Heme + H2O + trans,trans-Farnesyl diphosphate <=> Heme O + Diphosphate (R07411, EC 2.5.1.141). Catalysed by heme o synthase: PQ455_17805.
- Heme O => Heme A. Heme O + H2O + 2 Acceptor <=> Heme A + 2 Reduced acceptor (R07412, EC 1.17.99.9). Catalysed by heme a synthase: PQ455_12245.
- Cob(I)alamin => Cobamide coenzyme. ATP + Cob(I)alamin <=> Triphosphate + Cobamide coenzyme (R01492, EC 2.5.1.17). Catalysed by cob(I)alamin adenosyltransferase: PQ455_17280; cob(I)alamin adenosyltransferase: cobO.
- Cobinamide => Adenosyl cobinamide. ATP + Cobinamide <=> Triphosphate + Adenosyl cobinamide (R07268, EC 2.5.1.17). Catalysed by cob(I)alamin adenosyltransferase: PQ455_17280; cob(I)alamin adenosyltransferase: cobO.

This pathway is Porphyrin metabolism - Sphingomonas naphthae.
KEGG pathway snap00860
Class: Metabolism > Metabolism of cofactors and vitamins

## Modules complete in this genome
- Cobalamin biosynthesis, cobyrinate a,c-diamide => cobalamin (M00122)
